Organism: Mus musculus (translated from human by orthology)
Evidence: text mining, prediction, high-throughput screens or automatic expansion of pathway diagrams; not curated as such by hand

Text-mined or predicted regulation:
1. Nfat5 (Nuclear factor of activated T-cells 5) induces transcription of [this gene product] [ExTRI; PMID 18202099]
2. Transcription factors without a cited paper, each regulates transcription of [this gene product]: Ctcf, E2f4, Egr1, Foxa1, Gata3, Runx1 [PAZAR, DoRothEA confidence D]; Nrf1 [ReMap, DoRothEA confidence D]

Target: Slc5a3
Identifier: Q9JKZ2
Protein name: Sodium/myo-inositol cotransporter